Clusters of the STRING functional association network
Organism: Laodelphax striatellus
Each line gives the genes, then the name.

A0A482WFI3 (Uncharacterized protein); A0A482WKH1 (Adenosylhomocysteinase); A0A482X2A3 (Aminotran_1_2 domain-containing protein); A0A482X5C8 (Adenosylhomocysteinase); A0A482XQ43 (PALP domain-containing protein) -> Adenosylhomocysteinase-like, and Cysteine biosynthetic process
A0A482WIW2 (Aldolase_II domain-containing protein); A0A482WMS5 (Probable methylthioribulose-1-phosphate dehydratase); A0A482WYT5 (1,2-dihydroxy-3-keto-5-methylthiopentene dioxygenase); A0A482XAJ8 (Enolase-phosphatase E1); A0A482XK15 (S-methyl-5'-thioadenosine phosphorylase); A0A482XTQ7 (Methylthioribose-1-phosphate isomerase) -> Amino acid salvage
A0A482WEB4 (Uncharacterized protein); A0A482WJ89 (Uncharacterized protein); A0A482WPK6 (Pyruvate carboxyltransferase domain-containing protein); A0A482X346 (Uncharacterized protein); A0A482XJS9 (Aminotran_1_2 domain-containing protein) -> Leucine metabolic process, and Fatty acid alpha-oxidation
A0A482WKJ6 (Uncharacterized protein); A0A482WNJ3 (Uncharacterized protein); A0A482X9C8 (Dipeptidase); A0A482XCX1 (Uncharacterized protein); A0A482XEY2 (PCI domain-containing protein); A0A482XM29 (Dipeptidase) -> SAC3/GANP/THP3, conserved domain, and Dipeptidase
A0A482WEN2 (Uncharacterized protein); A0A482WFH2 (Uncharacterized protein); A0A482WG86 (Gln_synt_b-grasp domain-containing protein); A0A482WGH4 (Uncharacterized protein); A0A482WHK6 (SIS domain-containing protein); A0A482WJZ5 (NADPH:adrenodoxin oxidoreductase, mitochondrial); A0A482WLZ9 (FAD-binding FR-type domain-containing protein); A0A482WMV8 (Uncharacterized protein); A0A482WNB4 (Uncharacterized protein); A0A482WSW2 (ANK_REP_REGION domain-containing protein); A0A482WTS8 (Amidase domain-containing protein); A0A482WVL1 (Glutamine synthetase); A0A482WWN6 (Dihydroorotate dehydrogenase (quinone), mitochondrial); gatA (Glutamyl-tRNA(Gln) amidotransferase subunit A, mitochondrial); A0A482WYC9 (Uncharacterized protein); A0A482WYF3 (Amidase domain-containing protein); A0A482WYU8 (AA_TRNA_LIGASE_II domain-containing protein); A0A482WYY8 (OTCace domain-containing protein); A0A482X0D9 (Amidohydro-rel domain-containing protein); A0A482X307 (Uncharacterized protein); A0A482X4V7 (M20_dimer domain-containing protein); A0A482X5E9 (Dihydropyrimidine dehydrogenase [NADP(+)]); A0A482X5H9 (Glutamine amidotransferase type-2 domain-containing protein); A0A482X5N6 (Glutamine amidotransferase type-2 domain-containing protein); A0A482X854 (Amidase domain-containing protein); A0A482X8S0 (Uncharacterized protein); A0A482X8V3 (Uncharacterized protein); A0A482X9E7 (Ornithine aminotransferase); A0A482X9G9 (Uncharacterized protein); A0A482XAU1 (G_PROTEIN_RECEP_F1_2 domain-containing protein); A0A482XBE7 (ANK_REP_REGION domain-containing protein); A0A482XBP9 (EF-hand_14 domain-containing protein); A0A482XC84 (Uncharacterized protein); A0A482XCC0 (Uncharacterized protein); A0A482XEV6 (AA_TRNA_LIGASE_II domain-containing protein); A0A482XHK0 (Glutamine amidotransferase type-2 domain-containing protein); A0A482XJT4 (Uncharacterized protein); A0A482XM34 (Delta-1-pyrroline-5-carboxylate synthase); A0A482XMR2 (OMPdecase domain-containing protein); A0A482XQR4 (Glutamine amidotransferase type-2 domain-containing protein); A0A482XT25 (Uncharacterized protein); A0A482XVH5 (Amidase domain-containing protein) -> Mixed, incl. Alanine, aspartate and glutamate metabolism, and Amidase
A0A482WFH2 (Uncharacterized protein); A0A482WG86 (Gln_synt_b-grasp domain-containing protein); A0A482WHK6 (SIS domain-containing protein); A0A482WJZ5 (NADPH:adrenodoxin oxidoreductase, mitochondrial); A0A482WNB4 (Uncharacterized protein); A0A482WSW2 (ANK_REP_REGION domain-containing protein); A0A482WTS8 (Amidase domain-containing protein); A0A482WVL1 (Glutamine synthetase); gatA (Glutamyl-tRNA(Gln) amidotransferase subunit A, mitochondrial); A0A482WYF3 (Amidase domain-containing protein); A0A482WYU8 (AA_TRNA_LIGASE_II domain-containing protein); A0A482WYY8 (OTCace domain-containing protein); A0A482X307 (Uncharacterized protein); A0A482X4V7 (M20_dimer domain-containing protein); A0A482X5H9 (Glutamine amidotransferase type-2 domain-containing protein); A0A482X5N6 (Glutamine amidotransferase type-2 domain-containing protein); A0A482X854 (Amidase domain-containing protein); A0A482X8V3 (Uncharacterized protein); A0A482X9E7 (Ornithine aminotransferase); A0A482XAU1 (G_PROTEIN_RECEP_F1_2 domain-containing protein); A0A482XBE7 (ANK_REP_REGION domain-containing protein); A0A482XBP9 (EF-hand_14 domain-containing protein); A0A482XC84 (Uncharacterized protein); A0A482XEV6 (AA_TRNA_LIGASE_II domain-containing protein); A0A482XHK0 (Glutamine amidotransferase type-2 domain-containing protein); A0A482XJT4 (Uncharacterized protein); A0A482XM34 (Delta-1-pyrroline-5-carboxylate synthase); A0A482XQR4 (Glutamine amidotransferase type-2 domain-containing protein); A0A482XVH5 (Amidase domain-containing protein) -> Mixed, incl. Alanine, aspartate and glutamate metabolism, and Amidase
A0A482WG86 (Gln_synt_b-grasp domain-containing protein); A0A482WHK6 (SIS domain-containing protein); A0A482WJZ5 (NADPH:adrenodoxin oxidoreductase, mitochondrial); A0A482WSW2 (ANK_REP_REGION domain-containing protein); A0A482WTS8 (Amidase domain-containing protein); A0A482WVL1 (Glutamine synthetase); A0A482X307 (Uncharacterized protein); A0A482X4V7 (M20_dimer domain-containing protein); A0A482X5H9 (Glutamine amidotransferase type-2 domain-containing protein); A0A482X5N6 (Glutamine amidotransferase type-2 domain-containing protein); A0A482X9E7 (Ornithine aminotransferase); A0A482XBP9 (EF-hand_14 domain-containing protein); A0A482XC84 (Uncharacterized protein); A0A482XHK0 (Glutamine amidotransferase type-2 domain-containing protein); A0A482XM34 (Delta-1-pyrroline-5-carboxylate synthase); A0A482XQR4 (Glutamine amidotransferase type-2 domain-containing protein) -> Mixed, incl. Glutamine metabolic process, and Glutaminase
A0A482WG86 (Gln_synt_b-grasp domain-containing protein); A0A482WHK6 (SIS domain-containing protein); A0A482WJZ5 (NADPH:adrenodoxin oxidoreductase, mitochondrial); A0A482WSW2 (ANK_REP_REGION domain-containing protein); A0A482WVL1 (Glutamine synthetase); A0A482X307 (Uncharacterized protein); A0A482X4V7 (M20_dimer domain-containing protein); A0A482X5H9 (Glutamine amidotransferase type-2 domain-containing protein); A0A482XBP9 (EF-hand_14 domain-containing protein); A0A482XC84 (Uncharacterized protein); A0A482XHK0 (Glutamine amidotransferase type-2 domain-containing protein) -> Glutamine metabolic process, and Glutaminase
A0A482WG86 (Gln_synt_b-grasp domain-containing protein); A0A482WHK6 (SIS domain-containing protein); A0A482X307 (Uncharacterized protein); A0A482XC84 (Uncharacterized protein); A0A482XHK0 (Glutamine amidotransferase type-2 domain-containing protein) -> Glutamine metabolic process, and SIS domain
A0A482WFH2 (Uncharacterized protein); gatA (Glutamyl-tRNA(Gln) amidotransferase subunit A, mitochondrial); A0A482WYU8 (AA_TRNA_LIGASE_II domain-containing protein); A0A482XEV6 (AA_TRNA_LIGASE_II domain-containing protein); A0A482XVH5 (Amidase domain-containing protein) -> glutamyl-tRNA(Gln) amidotransferase complex, and Aspartyl/Asparaginyl-tRNA synthetase, class IIb
A0A482WGH4 (Uncharacterized protein); A0A482WLZ9 (FAD-binding FR-type domain-containing protein); A0A482WMV8 (Uncharacterized protein); A0A482WWN6 (Dihydroorotate dehydrogenase (quinone), mitochondrial); A0A482X0D9 (Amidohydro-rel domain-containing protein); A0A482X5E9 (Dihydropyrimidine dehydrogenase [NADP(+)]); A0A482X8S0 (Uncharacterized protein); A0A482X9G9 (Uncharacterized protein); A0A482XMR2 (OMPdecase domain-containing protein); A0A482XT25 (Uncharacterized protein) -> Pyrimidine nucleobase biosynthetic process, and Oxidoreductase FAD-binding domain
A0A482WGH4 (Uncharacterized protein); A0A482WLZ9 (FAD-binding FR-type domain-containing protein); A0A482X0D9 (Amidohydro-rel domain-containing protein); A0A482X5E9 (Dihydropyrimidine dehydrogenase [NADP(+)]); A0A482X8S0 (Uncharacterized protein) -> Oxidoreductase FAD-binding domain, and Pyrimidine nucleobase catabolic process
A0A482WFB5 (MGS domain-containing protein); A0A482WG50 (DHFR domain-containing protein); A0A482WII2 (GMP reductase); A0A482WJ34 (5-aminolevulinate synthase); A0A482WJ95 (Uncharacterized protein); A0A482WNZ3 (5-formyltetrahydrofolate cyclo-ligase); A0A482WRB8 (Serine hydroxymethyltransferase); A0A482WRG3 (DUF1899 domain-containing protein); A0A482WUD6 (Uncharacterized protein); A0A482WWE1 (Uncharacterized protein); A0A482WXF3 (Thymidylat_synt domain-containing protein); A0A482WY08 (Uncharacterized protein); A0A482WY14 (Uncharacterized protein); A0A482WY42 (Aminomethyltransferase); A0A482WZ60 (ATP-grasp domain-containing protein); A0A482WZK0 (Glycine cleavage system P protein); A0A482X0X8 (DAO domain-containing protein); A0A482X2P0 (Uncharacterized protein); A0A482X4T2 (Uncharacterized protein); A0A482X5H8 (Folylpolyglutamate synthase); A0A482X6A5 (GCV_T_C domain-containing protein); A0A482XB71 (Uncharacterized protein); A0A482XD98 (Uncharacterized protein); A0A482XDM0 (5-aminolevulinate synthase); A0A482XGM9 (Uncharacterized protein); A0A482XHR4 (GCV_T domain-containing protein); A0A482XJS4 (Uncharacterized protein); A0A482XKH5 (Beta_elim_lyase domain-containing protein); A0A482XLN1 (Uncharacterized protein); A0A482XLN2 (Serine hydroxymethyltransferase); A0A482XMZ8 (Uncharacterized protein); A0A482XN23 (Beta_elim_lyase domain-containing protein); A0A482XPK4 (Uncharacterized protein); A0A482XQ42 (DAO domain-containing protein); A0A482XQX4 (Amidophosphoribosyltransferase); A0A482XRA0 (Uncharacterized protein); A0A482XRH2 (Uncharacterized protein); A0A482XSC8 (Adenylosuccinate lyase); A0A482XSP7 (GARS_A domain-containing protein); A0A482XUK3 (Uncharacterized protein) -> One carbon pool by folate, and Glycine, serine and threonine metabolism
A0A482WFB5 (MGS domain-containing protein); A0A482WG50 (DHFR domain-containing protein); A0A482WII2 (GMP reductase); A0A482WNZ3 (5-formyltetrahydrofolate cyclo-ligase); A0A482WRB8 (Serine hydroxymethyltransferase); A0A482WRG3 (DUF1899 domain-containing protein); A0A482WUD6 (Uncharacterized protein); A0A482WWE1 (Uncharacterized protein); A0A482WXF3 (Thymidylat_synt domain-containing protein); A0A482WY14 (Uncharacterized protein); A0A482WY42 (Aminomethyltransferase); A0A482WZ60 (ATP-grasp domain-containing protein); A0A482WZK0 (Glycine cleavage system P protein); A0A482X2P0 (Uncharacterized protein); A0A482X4T2 (Uncharacterized protein); A0A482X5H8 (Folylpolyglutamate synthase); A0A482XB71 (Uncharacterized protein); A0A482XD98 (Uncharacterized protein); A0A482XHR4 (GCV_T domain-containing protein); A0A482XJS4 (Uncharacterized protein); A0A482XLN1 (Uncharacterized protein); A0A482XLN2 (Serine hydroxymethyltransferase); A0A482XMZ8 (Uncharacterized protein); A0A482XPK4 (Uncharacterized protein); A0A482XQX4 (Amidophosphoribosyltransferase); A0A482XRA0 (Uncharacterized protein); A0A482XRH2 (Uncharacterized protein); A0A482XSC8 (Adenylosuccinate lyase); A0A482XSP7 (GARS_A domain-containing protein) -> Hydroxymethyl-, formyl- and related transferase activity, and Metabolism of folate and pterines
A0A482WFB5 (MGS domain-containing protein); A0A482WII2 (GMP reductase); A0A482WNZ3 (5-formyltetrahydrofolate cyclo-ligase); A0A482WRB8 (Serine hydroxymethyltransferase); A0A482WUD6 (Uncharacterized protein); A0A482WWE1 (Uncharacterized protein); A0A482WY14 (Uncharacterized protein); A0A482WZ60 (ATP-grasp domain-containing protein); A0A482X2P0 (Uncharacterized protein); A0A482X4T2 (Uncharacterized protein); A0A482XB71 (Uncharacterized protein); A0A482XD98 (Uncharacterized protein); A0A482XJS4 (Uncharacterized protein); A0A482XLN2 (Serine hydroxymethyltransferase); A0A482XMZ8 (Uncharacterized protein); A0A482XQX4 (Amidophosphoribosyltransferase); A0A482XRA0 (Uncharacterized protein); A0A482XSC8 (Adenylosuccinate lyase); A0A482XSP7 (GARS_A domain-containing protein) -> Hydroxymethyl-, formyl- and related transferase activity, and Tetrahydrofolate dehydrogenase/cyclohydrolase
A0A482WFB5 (MGS domain-containing protein); A0A482WRB8 (Serine hydroxymethyltransferase); A0A482WUD6 (Uncharacterized protein); A0A482WWE1 (Uncharacterized protein); A0A482WZ60 (ATP-grasp domain-containing protein); A0A482X2P0 (Uncharacterized protein); A0A482X4T2 (Uncharacterized protein); A0A482XB71 (Uncharacterized protein); A0A482XLN2 (Serine hydroxymethyltransferase); A0A482XMZ8 (Uncharacterized protein); A0A482XQX4 (Amidophosphoribosyltransferase); A0A482XRA0 (Uncharacterized protein); A0A482XSC8 (Adenylosuccinate lyase); A0A482XSP7 (GARS_A domain-containing protein) -> Hydroxymethyl-, formyl- and related transferase activity, and Tetrahydrofolate dehydrogenase/cyclohydrolase
A0A482WUD6 (Uncharacterized protein); A0A482WZ60 (ATP-grasp domain-containing protein); A0A482XQX4 (Amidophosphoribosyltransferase); A0A482XRA0 (Uncharacterized protein); A0A482XSC8 (Adenylosuccinate lyase); A0A482XSP7 (GARS_A domain-containing protein) -> Phosphoribosylamine-glycine ligase activity, and Purine biosynthesis
A0A482WWE1 (Uncharacterized protein); A0A482X2P0 (Uncharacterized protein); A0A482XB71 (Uncharacterized protein); A0A482XLN2 (Serine hydroxymethyltransferase); A0A482XMZ8 (Uncharacterized protein) -> Tetrahydrofolate dehydrogenase/cyclohydrolase, and Serine binding
A0A482WY42 (Aminomethyltransferase); A0A482WZK0 (Glycine cleavage system P protein); A0A482XHR4 (GCV_T domain-containing protein); A0A482XLN1 (Uncharacterized protein); A0A482XPK4 (Uncharacterized protein); A0A482XRH2 (Uncharacterized protein) -> Glycine decarboxylation via glycine cleavage system, and Aminomethyltransferase folate-binding domain
A0A482WJ34 (5-aminolevulinate synthase); A0A482WJ95 (Uncharacterized protein); A0A482WY08 (Uncharacterized protein); A0A482X0X8 (DAO domain-containing protein); A0A482X6A5 (GCV_T_C domain-containing protein); A0A482XDM0 (5-aminolevulinate synthase); A0A482XGM9 (Uncharacterized protein); A0A482XKH5 (Beta_elim_lyase domain-containing protein); A0A482XN23 (Beta_elim_lyase domain-containing protein); A0A482XQ42 (DAO domain-containing protein); A0A482XUK3 (Uncharacterized protein) -> Mixed, incl. Threonine catabolic process, and D-amino-acid oxidase
A0A482X0X8 (DAO domain-containing protein); A0A482X6A5 (GCV_T_C domain-containing protein); A0A482XDM0 (5-aminolevulinate synthase); A0A482XN23 (Beta_elim_lyase domain-containing protein); A0A482XUK3 (Uncharacterized protein) -> Threonine catabolic process, and D-amino-acid oxidase
A0A482WPG6 (Uncharacterized protein); A0A482WQM3 (Uncharacterized protein); A0A482WZC1 (Proline dehydrogenase); A0A482XA01 (Uncharacterized protein); A0A482XEX1 (Pyrroline-5-carboxylate reductase); A0A482XRI1 (Uncharacterized protein) -> Proline metabolic process, and Dopamine biosynthetic process
A0A482WG84 (Uncharacterized protein); A0A482WIC3 (Uncharacterized protein); A0A482WQ77 (Uncharacterized protein); A0A482WQV3 (Uncharacterized protein); A0A482WU17 (Uncharacterized protein); A0A482X025 (Uncharacterized protein); A0A482X113 (Uncharacterized protein); A0A482X1J7 (Uncharacterized protein); A0A482X297 (Uncharacterized protein); A0A482X2M2 (Uncharacterized protein); A0A482X4M7 (Uncharacterized protein); A0A482X8J3 (Uncharacterized protein); A0A482XI90 (PH domain-containing protein); A0A482XJN9 (Uncharacterized protein); A0A482XK69 (LIM domain-containing protein); A0A482XL52 (Uncharacterized protein); A0A482XLI3 (Uncharacterized protein); A0A482XNY3 (Uncharacterized protein); A0A482XPN5 (Uncharacterized protein); A0A482XQL9 (Uncharacterized protein); A0A482XSA1 (Uncharacterized protein) -> Cell-extracellular matrix interactions, and Alpha-catenin/vinculin-like superfamily
A0A482WEE8 (Uncharacterized protein); A0A482WEW6 (Acyl carrier protein); A0A482WFK5 (Uncharacterized protein); A0A482WGS5 (3-hydroxyisobutyryl-CoA hydrolase, mitochondrial); A0A482WHB6 (PWWP domain-containing protein); A0A482WHF2 (Uncharacterized protein); A0A482WHI8 (Uncharacterized protein); A0A482WI49 (Uncharacterized protein); A0A482WIA1 (3-hydroxyisobutyryl-CoA hydrolase, mitochondrial); A0A482WIL8 (Uncharacterized protein); A0A482WJD6 (Aldedh domain-containing protein); A0A482WKX9 (Uncharacterized protein); A0A482WLG1 (Acyl-coenzyme A oxidase); A0A482WLX2 (3HCDH domain-containing protein); A0A482WM84 (Uncharacterized protein); A0A482WN55 (Aldedh domain-containing protein); A0A482WNT0 (ACOX domain-containing protein); A0A482WP61 (Uncharacterized protein); A0A482WPQ7 (Pyruvate carboxyltransferase domain-containing protein); A0A482WPT1 (3-oxoacyl-[acyl-carrier-protein] synthase); A0A482WRM1 (Uncharacterized protein); A0A482WRV6 (Carn_acyltransf domain-containing protein); A0A482WSQ2 (AMP-binding domain-containing protein); A0A482WSS0 (Uncharacterized protein); A0A482WUD8 (PKS_AT domain-containing protein); A0A482WUI8 (Uncharacterized protein); A0A482WUN0 (Uncharacterized protein); A0A482WZ89 (Uncharacterized protein); A0A482X050 (Aldedh domain-containing protein); A0A482X182 (Uncharacterized protein); A0A482X1V3 (Uncharacterized protein); A0A482X2H8 (Glutaredoxin-like protein); A0A482X2P6 (Uncharacterized protein); A0A482X3T7 (Uncharacterized protein); A0A482X5N5 (Uncharacterized protein); A0A482X5N9 (Uncharacterized protein); A0A482X6E8 (Uncharacterized protein); A0A482X804 (Uncharacterized protein); A0A482X8V4 (Uncharacterized protein); A0A482XB63 (Thiolase_C domain-containing protein); A0A482XC73 (Uncharacterized protein); A0A482XD38 (Succinyl-CoA:3-ketoacid-coenzyme A transferase); A0A482XF67 (ETF domain-containing protein); A0A482XFH2 (Uncharacterized protein); A0A482XFS0 (Uncharacterized protein); A0A482XIA8 (Acyl-coenzyme A oxidase); A0A482XJK0 (Acyl-coenzyme A oxidase); A0A482XLA5 (Uncharacterized protein); A0A482XLJ1 (Electron transfer flavoprotein-ubiquinone oxidoreductase); A0A482XM69 (Uncharacterized protein); A0A482XMA6 (Uncharacterized protein); A0A482XMD4 (Thiolase_C domain-containing protein); A0A482XMY0 (Uncharacterized protein); A0A482XP34 (Uncharacterized protein); A0A482XPA1 (3-hydroxyisobutyrate dehydrogenase) -> Fatty acid beta-oxidation, and Valine, leucine and isoleucine degradation
A0A482WG84 (Uncharacterized protein); A0A482WQV3 (Uncharacterized protein); A0A482WU17 (Uncharacterized protein); A0A482X025 (Uncharacterized protein); A0A482X1J7 (Uncharacterized protein); A0A482X297 (Uncharacterized protein); A0A482X2M2 (Uncharacterized protein); A0A482X4M7 (Uncharacterized protein); A0A482X8J3 (Uncharacterized protein); A0A482XI90 (PH domain-containing protein); A0A482XJN9 (Uncharacterized protein); A0A482XK69 (LIM domain-containing protein); A0A482XL52 (Uncharacterized protein); A0A482XNY3 (Uncharacterized protein); A0A482XPN5 (Uncharacterized protein); A0A482XQL9 (Uncharacterized protein) -> Focal adhesion, and Actinin-type actin-binding domain, conserved site
A0A482WFK5 (Uncharacterized protein); A0A482WGS5 (3-hydroxyisobutyryl-CoA hydrolase, mitochondrial); A0A482WHB6 (PWWP domain-containing protein); A0A482WHF2 (Uncharacterized protein); A0A482WI49 (Uncharacterized protein); A0A482WIA1 (3-hydroxyisobutyryl-CoA hydrolase, mitochondrial); A0A482WIL8 (Uncharacterized protein); A0A482WJD6 (Aldedh domain-containing protein); A0A482WKX9 (Uncharacterized protein); A0A482WLG1 (Acyl-coenzyme A oxidase); A0A482WLX2 (3HCDH domain-containing protein); A0A482WM84 (Uncharacterized protein); A0A482WN55 (Aldedh domain-containing protein); A0A482WNT0 (ACOX domain-containing protein); A0A482WP61 (Uncharacterized protein); A0A482WRM1 (Uncharacterized protein); A0A482WRV6 (Carn_acyltransf domain-containing protein); A0A482WSQ2 (AMP-binding domain-containing protein); A0A482WSS0 (Uncharacterized protein); A0A482WZ89 (Uncharacterized protein); A0A482X050 (Aldedh domain-containing protein); A0A482X182 (Uncharacterized protein); A0A482X1V3 (Uncharacterized protein); A0A482X2H8 (Glutaredoxin-like protein); A0A482X2P6 (Uncharacterized protein); A0A482X5N5 (Uncharacterized protein); A0A482X804 (Uncharacterized protein); A0A482X8V4 (Uncharacterized protein); A0A482XB63 (Thiolase_C domain-containing protein); A0A482XC73 (Uncharacterized protein); A0A482XD38 (Succinyl-CoA:3-ketoacid-coenzyme A transferase); A0A482XFH2 (Uncharacterized protein); A0A482XFS0 (Uncharacterized protein); A0A482XIA8 (Acyl-coenzyme A oxidase); A0A482XJK0 (Acyl-coenzyme A oxidase); A0A482XLA5 (Uncharacterized protein); A0A482XMA6 (Uncharacterized protein); A0A482XMD4 (Thiolase_C domain-containing protein); A0A482XP34 (Uncharacterized protein); A0A482XPA1 (3-hydroxyisobutyrate dehydrogenase) -> Fatty acid degradation, and Valine metabolic process
A0A482WFK5 (Uncharacterized protein); A0A482WGS5 (3-hydroxyisobutyryl-CoA hydrolase, mitochondrial); A0A482WHF2 (Uncharacterized protein); A0A482WI49 (Uncharacterized protein); A0A482WIL8 (Uncharacterized protein); A0A482WJD6 (Aldedh domain-containing protein); A0A482WKX9 (Uncharacterized protein); A0A482WLG1 (Acyl-coenzyme A oxidase); A0A482WLX2 (3HCDH domain-containing protein); A0A482WM84 (Uncharacterized protein); A0A482WN55 (Aldedh domain-containing protein); A0A482WNT0 (ACOX domain-containing protein); A0A482WP61 (Uncharacterized protein); A0A482WRM1 (Uncharacterized protein); A0A482WRV6 (Carn_acyltransf domain-containing protein); A0A482WSQ2 (AMP-binding domain-containing protein); A0A482WSS0 (Uncharacterized protein); A0A482WZ89 (Uncharacterized protein); A0A482X050 (Aldedh domain-containing protein); A0A482X182 (Uncharacterized protein); A0A482X1V3 (Uncharacterized protein); A0A482X2P6 (Uncharacterized protein); A0A482X5N5 (Uncharacterized protein); A0A482X804 (Uncharacterized protein); A0A482X8V4 (Uncharacterized protein); A0A482XB63 (Thiolase_C domain-containing protein); A0A482XC73 (Uncharacterized protein); A0A482XD38 (Succinyl-CoA:3-ketoacid-coenzyme A transferase); A0A482XFH2 (Uncharacterized protein); A0A482XIA8 (Acyl-coenzyme A oxidase); A0A482XJK0 (Acyl-coenzyme A oxidase); A0A482XLA5 (Uncharacterized protein); A0A482XMA6 (Uncharacterized protein); A0A482XMD4 (Thiolase_C domain-containing protein); A0A482XPA1 (3-hydroxyisobutyrate dehydrogenase) -> Fatty acid degradation, and Valine metabolic process
A0A482WFK5 (Uncharacterized protein); A0A482WHF2 (Uncharacterized protein); A0A482WI49 (Uncharacterized protein); A0A482WIL8 (Uncharacterized protein); A0A482WJD6 (Aldedh domain-containing protein); A0A482WKX9 (Uncharacterized protein); A0A482WLG1 (Acyl-coenzyme A oxidase); A0A482WLX2 (3HCDH domain-containing protein); A0A482WM84 (Uncharacterized protein); A0A482WNT0 (ACOX domain-containing protein); A0A482WP61 (Uncharacterized protein); A0A482WRM1 (Uncharacterized protein); A0A482WRV6 (Carn_acyltransf domain-containing protein); A0A482WSQ2 (AMP-binding domain-containing protein); A0A482WSS0 (Uncharacterized protein); A0A482WZ89 (Uncharacterized protein); A0A482X182 (Uncharacterized protein); A0A482X1V3 (Uncharacterized protein); A0A482X2P6 (Uncharacterized protein); A0A482X804 (Uncharacterized protein); A0A482X8V4 (Uncharacterized protein); A0A482XB63 (Thiolase_C domain-containing protein); A0A482XC73 (Uncharacterized protein); A0A482XD38 (Succinyl-CoA:3-ketoacid-coenzyme A transferase); A0A482XFH2 (Uncharacterized protein); A0A482XIA8 (Acyl-coenzyme A oxidase); A0A482XJK0 (Acyl-coenzyme A oxidase); A0A482XLA5 (Uncharacterized protein); A0A482XMA6 (Uncharacterized protein); A0A482XMD4 (Thiolase_C domain-containing protein) -> Fatty acid degradation
A0A482WHF2 (Uncharacterized protein); A0A482WI49 (Uncharacterized protein); A0A482WIL8 (Uncharacterized protein); A0A482WJD6 (Aldedh domain-containing protein); A0A482WKX9 (Uncharacterized protein); A0A482WLG1 (Acyl-coenzyme A oxidase); A0A482WLX2 (3HCDH domain-containing protein); A0A482WM84 (Uncharacterized protein); A0A482WNT0 (ACOX domain-containing protein); A0A482WP61 (Uncharacterized protein); A0A482WRM1 (Uncharacterized protein); A0A482WSQ2 (AMP-binding domain-containing protein); A0A482WSS0 (Uncharacterized protein); A0A482WZ89 (Uncharacterized protein); A0A482X182 (Uncharacterized protein); A0A482X1V3 (Uncharacterized protein); A0A482X2P6 (Uncharacterized protein); A0A482X804 (Uncharacterized protein); A0A482X8V4 (Uncharacterized protein); A0A482XB63 (Thiolase_C domain-containing protein); A0A482XC73 (Uncharacterized protein); A0A482XD38 (Succinyl-CoA:3-ketoacid-coenzyme A transferase); A0A482XLA5 (Uncharacterized protein); A0A482XMA6 (Uncharacterized protein); A0A482XMD4 (Thiolase_C domain-containing protein) -> Fatty acid degradation
